# Arginine and proline metabolism - Niabella insulamsoli
KEGG pathway nij00330
Organism: Niabella insulamsoli (Prokaryotes > Bacteria > Bacteroidota > Niabella)
The steps and any description are KEGG's general ones. This genome's genes are matched to them by orthology.
Only part of this genome's gene assignments is listed here.
Class: Metabolism > Amino acid metabolism

## Proline metabolism (module M00972, partly present)
1) L-Ornithine <=> L-Glutamate 5-semialdehyde. L-Ornithine + 2-Oxoglutarate <=> L-Glutamate 5-semialdehyde + L-Glutamate (R00667, EC 2.6.1.13). Catalysed by ornithine--oxo-acid transaminase: rocD (ABDK00_005490).
2) L-Glutamate 5-semialdehyde <=> (S)-1-Pyrroline-5-carboxylate. L-Glutamate 5-semialdehyde <=> (S)-1-Pyrroline-5-carboxylate + H2O (R03314). Non-enzymatic.
3) (S)-1-Pyrroline-5-carboxylate <=> L-Proline. L-Proline + NAD+ <=> (S)-1-Pyrroline-5-carboxylate + NADH + H+ (R01248, EC 1.5.1.2). Catalysed by pyrroline-5-carboxylate reductase: proC (ABDK00_012820). Alternatively: L-Proline + NADP+ <=> (S)-1-Pyrroline-5-carboxylate + NADPH + H+ (R01251, EC 1.5.1.2). Catalysed by pyrroline-5-carboxylate reductase: proC.
4) L-Proline => (S)-1-Pyrroline-5-carboxylate. Reaction R01253.

## Further reactions
L-Glutamate => L-Glutamyl 5-phosphate. ATP + L-Glutamate <=> ADP + L-Glutamyl 5-phosphate (R00239, EC 2.7.2.11). Catalysed by glutamate 5-kinase: proB (ABDK00_012215).
N-Carbamoylputrescine => Putrescine. N-Carbamoylputrescine + H2O <=> Putrescine + CO2 + Ammonia (R01152, EC 3.5.1.53). Catalysed by N-carbamoylputrescine amidase: ABDK00_011425.
L-1-Pyrroline-3-hydroxy-5-carboxylate => Hydroxyproline. Hydroxyproline + NAD+ <=> L-1-Pyrroline-3-hydroxy-5-carboxylate + NADH + H+ (R03291, EC 1.5.1.2). Catalysed by pyrroline-5-carboxylate reductase: proC.
L-1-Pyrroline-3-hydroxy-5-carboxylate => Hydroxyproline. Hydroxyproline + NADP+ <=> L-1-Pyrroline-3-hydroxy-5-carboxylate + NADPH + H+ (R03293, EC 1.5.1.2). Catalysed by pyrroline-5-carboxylate reductase: proC.
